A KEGG organism pathway
Organism: Geobacter pickeringii (Prokaryotes > Bacteria > Thermodesulfobacteriota > Geobacter)
Genes are placed on KEGG's reference pathway by orthology. The organism may not use every step.

Genes
* GPICK_03295: DNA-directed RNA polymerase subunit beta [K03043; EC 2.7.7.6]
* GPICK_03300: DNA-directed RNA polymerase subunit beta' [K03046; EC 2.7.7.6]
* GPICK_03450: DNA-directed RNA polymerase subunit alpha [K03040; EC 2.7.7.6]
* GPICK_10355: DNA-directed RNA polymerase subunit omega [K03060; EC 2.7.7.6]

This pathway is RNA polymerase - Geobacter pickeringii.
KEGG pathway gpi03020
Class: Genetic Information Processing > Transcription
